# Amino acid metabolism > degradation > branched-chain amino acid > branched-chain aminotransferase (BCAT)

Organism: Triticum aestivum
Source: MapMan bin assignment (PLAZA 5.0)

Genes assigned to this bin (12):
LOC123098169, LOC123181598, LOC123127641, LOC123093865, LOC123190088, LOC123092890, LOC123106048, LOC123085100, LOC123051635, LOC123099089, LOC123046344, LOC123054197

Identifier: 4.2.7.1
Parent bin: Amino acid metabolism > degradation > branched-chain amino acid
